Pentose phosphate pathway in Fischerella thermalis JSC-11

Class: Carbohydrate degradation. Proteins placed by automatic annotation (unreviewed entries).

Sub-pathway: D-ribose 5-phosphate from D-ribulose 5-phosphate (non-oxidative stage)
Step 1 of 1: ribose-5-phosphate isomerase (EC 5.3.1.6). Genes: rpiA (FJSC11DRAFT_0772, G6FPJ2)
  aldehydo-D-ribose 5-phosphate = D-ribulose 5-phosphate [RHEA:14657]

Sub-pathway: D-glyceraldehyde 3-phosphate and beta-D-fructose 6-phosphate from D-ribose 5-phosphate and D-xylulose 5-phosphate (non-oxidative stage)
Step 2 of 3: transaldolase (EC 2.2.1.2). Genes: FJSC11DRAFT_0339 (G6FN92), tal (FJSC11DRAFT_0424, G6FNH7), tal (FJSC11DRAFT_3589, G6FXJ0)
  D-sedoheptulose 7-phosphate + D-glyceraldehyde 3-phosphate = D-erythrose 4-phosphate + beta-D-fructose 6-phosphate [RHEA:17053]

Sub-pathway: D-ribulose 5-phosphate from D-glucose 6-phosphate (oxidative stage)
Step 1 of 3: glucose-6-phosphate dehydrogenase (NADP(+)) (EC 1.1.1.49); glucose-6-phosphate dehydrogenase [NAD(P)(+)] (EC 1.1.1.363). Genes: zwf (FJSC11DRAFT_1891, G6FSZ4), zwf (FJSC11DRAFT_3590, G6FXJ1)
  D-glucose 6-phosphate + NADP(+) = 6-phospho-D-glucono-1,5-lactone + NADPH + H(+) [RHEA:15841]
Step 2 of 3: 6-phosphogluconolactonase (EC 3.1.1.31). Genes: pgl (FJSC11DRAFT_2114, G6FTB7)
  6-phospho-D-glucono-1,5-lactone + H2O = 6-phospho-D-gluconate + H(+) [RHEA:12556]
Step 3 of 3: phosphogluconate dehydrogenase (NADP(+)-dependent, decarboxylating) (EC 1.1.1.44). Genes: FJSC11DRAFT_3237 (G6FWI8)
  6-phospho-D-gluconate + NADP(+) = D-ribulose 5-phosphate + CO2 + NADPH [RHEA:10116]
